EMBL GEMs Sphingomonas haloaromaticamans P3: Membrane Lipid Metabolism
Organism: Sphingomonas haloaromaticamans P3
53 reactions and 33 genes.
The model file names no subsystems; reactions are grouped by the subsystem or pathway that their identifiers have in BiGG, VMH, KEGG or MetaCyc, so a group may be only a fragment of its pathway.

1. Acyl-CoA dehydrogenase (butanoyl-CoA), EC 1.3.99.3
   Butanoyl-CoA + FAD <-> Crotonoyl-CoA + FADH2  (cytosol)
   Genes: WP_070932273.1 or WP_070933118.1 or WP_070933198.1 or WP_070933507.1 or WP_070933934.1

2. 3-hydroxyacyl-CoA dehydratase (3-hydroxybutanoyl-CoA), EC 4.2.1.55
   (S)-3-Hydroxybutanoyl-CoA <-> Crotonoyl-CoA + H2O  (cytosol)
   Genes: WP_015457487.1 or WP_015459260.1 or WP_070931718.1 or WP_070933854.1 or WP_070934271.1

3. Acyl-CoA dehydrogenase (hexanoyl-CoA), EC 1.3.99.3
   FAD + Hexanoyl-CoA (n-C6:0CoA) <-> FADH2 + Trans-Hex-2-enoyl-CoA  (cytosol)
   Genes: WP_070932273.1 or WP_070933118.1 or WP_070933198.1 or WP_070933507.1 or WP_070933934.1

4. 3-hydroxyacyl-CoA dehydratase (3-hydroxyhexanoyl-CoA), EC 4.2.1.74
   (S)-3-Hydroxyhexanoyl-CoA <-> H2O + Trans-Hex-2-enoyl-CoA  (cytosol)
   Genes: WP_015457487.1 or WP_015459260.1 or WP_070931718.1 or WP_070931788.1 or WP_070933854.1 or WP_070934271.1

5. Acyl-CoA dehydrogenase (octanoyl-CoA), EC 1.3.99.3
   FAD + Octanoyl-CoA (n-C8:0CoA) <-> FADH2 + Trans-Oct-2-enoyl-CoA  (cytosol)
   Genes: WP_070932273.1 or WP_070933118.1 or WP_070933198.1 or WP_070933507.1 or WP_070933934.1

6. 3-hydroxyacyl-CoA dehydratase (3-hydroxyoctanoyl-CoA), EC 4.2.1.74
   (S)-3-Hydroxyoctanoyl-CoA <-> H2O + Trans-Oct-2-enoyl-CoA  (cytosol)
   Genes: WP_015457487.1 or WP_015459260.1 or WP_070931718.1 or WP_070931788.1 or WP_070933854.1 or WP_070934271.1

7. Acyl-CoA dehydrogenase (dodecanoyl-CoA), EC 1.3.99.3
   Dodecanoyl-CoA (n-C12:0CoA) + FAD -> Trans-Dodec-2-enoyl-CoA + FADH2  (cytosol)
   Genes: WP_070932273.1 or WP_070933118.1 or WP_070933198.1 or WP_070933507.1 or WP_070933934.1

8. 3-hydroxyacyl-CoA dehydratase (3-hydroxydodecanoyl-CoA), EC 4.2.1.74
   (S)-3-Hydroxydodecanoyl-CoA <-> Trans-Dodec-2-enoyl-CoA + H2O  (cytosol)
   Genes: WP_015457487.1 or WP_015459260.1 or WP_070931718.1 or WP_070933854.1 or WP_070934271.1

9. Acyl-CoA dehydrogenase (tetradecanoyl-CoA), EC 1.3.99.3
   FAD + Tetradecanoyl-CoA (n-C14:0CoA) <-> FADH2 + Trans-Tetradec-2-enoyl-CoA  (cytosol)
   Genes: WP_070932273.1 or WP_070933118.1 or WP_070933198.1 or WP_070933507.1 or WP_070933934.1

10. 3-cis-2-trans-enoyl-CoA isomerase, EC 5.3.3.8
   Tetradecenoyl-CoA (n-C14:1CoA) <-> Trans-Tetradec-2-enoyl-CoA  (cytosol)
   Genes: WP_015457487.1 or WP_070933854.1 or WP_070934271.1 or WP_070934541.1

11. 3-hydroxyacyl-CoA dehydratase (3-hydroxytetradecanoyl-CoA), EC 4.2.1.74
   (S)-3-Hydroxytetradecanoyl-CoA <-> H2O + Trans-Tetradec-2-enoyl-CoA  (cytosol)
   Genes: WP_015457487.1 or WP_015459260.1 or WP_070931718.1 or WP_070931788.1 or WP_070933854.1 or WP_070934271.1

12. Acyl-CoA dehydrogenase (octadecanoyl-CoA)
   FAD + Stearoyl-CoA (n-C18:0CoA) <-> FADH2 + Trans-Octadec-2-enoyl-CoA  (cytosol)
   Genes: WP_070932273.1 or WP_070933118.1 or WP_070933198.1 or WP_070933507.1 or WP_070933934.1

13. 3-cis-2-trans-enoyl-CoA isomerase, EC 5.3.3.8
   Octadecenoyl-CoA (n-C18:1CoA) <-> Trans-Octadec-2-enoyl-CoA  (cytosol)
   Genes: WP_015457487.1 or WP_070933854.1 or WP_070934271.1 or WP_070934541.1

14. 3-hydroxyacyl-CoA dehydratase (3-hydroxyoctadecanoyl-CoA), EC 4.2.1.134
   (S)-3-Hydroxyoctadecanoyl-CoA <-> H2O + Trans-Octadec-2-enoyl-CoA  (cytosol)
   Genes: WP_015457487.1 or WP_070933854.1 or WP_070934271.1

15. 3-cis-2-trans-enoyl-CoA isomerase, EC 5.3.3.8
   Hexadecenoyl-CoA (n-C16:1CoA) <-> Trans-Hexadec-2-enoyl-CoA  (cytosol)
   Genes: WP_015457487.1 or WP_070933854.1 or WP_070934271.1 or WP_070934541.1

16. Acyl-CoA dehydrogenase (hexadecanoyl-CoA), EC 1.3.99.3
   FAD + Palmitoyl-CoA (n-C16:0CoA) <-> FADH2 + Trans-Hexadec-2-enoyl-CoA  (cytosol)
   Genes: WP_070932273.1 or WP_070933118.1 or WP_070933198.1 or WP_070933507.1 or WP_070933934.1

17. 3-hydroxyacyl-CoA dehydratase (3-hydroxyhexadecanoyl-CoA), EC 4.2.1.74
   (S)-3-Hydroxyhexadecanoyl-CoA <-> H2O + Trans-Hexadec-2-enoyl-CoA  (cytosol)
   Genes: WP_015457487.1 or WP_015459260.1 or WP_070931718.1 or WP_070931788.1 or WP_070933854.1 or WP_070934271.1

18. Acetyl-CoA C-acetyltransferase, EC 2.3.1.9
   2 Acetyl-CoA <-> Acetoacetyl-CoA + CoA  (cytosol)
   Genes: WP_015457701.1 or WP_015457706.1 or WP_015459918.1 or WP_022676054.1 or WP_070932862.1 or WP_070935343.1

19. 3-hydroxyacyl-CoA dehydrogenase (acetoacetyl-CoA), EC 1.1.1.35
   Acetoacetyl-CoA + H+ + NADH <-> (S)-3-Hydroxybutanoyl-CoA + NAD+  (cytosol)
   Genes: WP_015458506.1

20. 3-hydroxyacyl-CoA dehydrogenase (acetoacetyl-CoA), EC 1.1.1.35
   (S)-3-Hydroxybutanoyl-CoA + NAD+ -> Acetoacetyl-CoA + H+ + NADH  (cytosol)
   Genes: WP_070931718.1 or WP_070931938.1 or WP_070934541.1

21. 3-ketoacyl-CoA thiolase, EC 2.3.1.9
   Acetoacetyl-CoA + CoA -> 2 Acetyl-CoA  (cytosol)
   Genes: WP_070931940.1

22. Acetyl-CoA C-acyltransferase (butanoyl-CoA) (r), EC 2.3.1.9
   Acetyl-CoA + Butanoyl-CoA <-> 3-Oxohexanoyl-CoA + CoA  (cytosol)
   Genes: WP_015457706.1 or WP_070933936.1 or WP_070935343.1

23. 3-hydroxyacyl-CoA dehydrogenase (3-oxohexanoyl-CoA), EC 1.1.1.35
   3-Oxohexanoyl-CoA + H+ + NADH <-> (S)-3-Hydroxyhexanoyl-CoA + NAD+  (cytosol)
   Genes: WP_015458506.1 or WP_070933935.1

24. 3-hydroxyacyl-CoA dehydrogenase (3-oxohexanoyl-CoA), EC 1.1.1.35
   (S)-3-Hydroxyhexanoyl-CoA + NAD+ -> 3-Oxohexanoyl-CoA + H+ + NADH  (cytosol)
   Genes: WP_070931718.1 or WP_070931938.1 or WP_070934541.1

25. Acetyl-CoA C-acyltransferase (hexanoyl-CoA) (r), EC 2.3.1.9
   Acetyl-CoA + Hexanoyl-CoA (n-C6:0CoA) <-> 3-Oxooctanoyl-CoA + CoA  (cytosol)
   Genes: WP_015457706.1 or WP_070933936.1 or WP_070935343.1

26. 3-hydroxyacyl-CoA dehydrogenase (3-oxooctanoyl-CoA), EC 1.1.1.35
   3-Oxooctanoyl-CoA + H+ + NADH <-> (S)-3-Hydroxyoctanoyl-CoA + NAD+  (cytosol)
   Genes: WP_015458506.1 or WP_070933935.1

27. 3-hydroxyacyl-CoA dehydrogenase (3-oxooctanoyl-CoA), EC 1.1.1.35
   (S)-3-Hydroxyoctanoyl-CoA + NAD+ -> 3-Oxooctanoyl-CoA + H+ + NADH  (cytosol)
   Genes: WP_070931718.1 or WP_070931938.1 or WP_070934541.1

28. Acetyl-CoA C-acyltransferase (octanoyl-CoA) (r), EC 2.3.1.9
   Acetyl-CoA + Octanoyl-CoA (n-C8:0CoA) <-> 3-Oxodecanoyl-CoA + CoA  (cytosol)
   Genes: WP_015457706.1 or WP_070933936.1 or WP_070935343.1

29. 3-hydroxyacyl-CoA dehydrogenase (3-oxodecanoyl-CoA), EC 1.1.1.35
   3-Oxodecanoyl-CoA + H+ + NADH <-> (S)-3-Hydroxydecanoyl-CoA + NAD+  (cytosol)
   Genes: WP_015458506.1 or WP_070933935.1

30. 3-hydroxyacyl-CoA dehydratase (3-hydroxydecanoyl-CoA), EC 4.2.1.74
   (S)-3-Hydroxydecanoyl-CoA <-> Trans-Dec-2-enoyl-CoA + H2O  (cytosol)
   Genes: WP_015457487.1 or WP_015459260.1 or WP_070931718.1 or WP_070931788.1 or WP_070933854.1 or WP_070934271.1

31. Acyl-CoA dehydrogenase (decanoyl-CoA), EC 1.3.99.3
   Decanoyl-CoA (n-C10:0CoA) + FAD <-> Trans-Dec-2-enoyl-CoA + FADH2  (cytosol)
   Genes: WP_070932273.1 or WP_070933118.1 or WP_070933198.1 or WP_070933507.1 or WP_070933934.1

32. 3-hydroxyacyl-CoA dehydrogenase (3-oxodecanoyl-CoA), EC 1.1.1.35
   (S)-3-Hydroxydecanoyl-CoA + NAD+ -> 3-Oxodecanoyl-CoA + H+ + NADH  (cytosol)
   Genes: WP_070931718.1 or WP_070931938.1 or WP_070934541.1

33. Acetyl-CoA C-acyltransferase (dodecanoyl-CoA) (r), EC 2.3.1.9
   Acetyl-CoA + Dodecanoyl-CoA (n-C12:0CoA) <-> 3-Oxotetradecanoyl-CoA + CoA  (cytosol)
   Genes: WP_015457706.1 or WP_070935343.1

34. 3-hydroxyacyl-CoA dehydrogenase (3-oxotetradecanoyl-CoA), EC 1.1.1.35
   3-Oxotetradecanoyl-CoA + H+ + NADH <-> (S)-3-Hydroxytetradecanoyl-CoA + NAD+  (cytosol)
   Genes: WP_015458506.1 or WP_070933935.1

35. 3-hydroxyacyl-CoA dehydrogenase (3-oxotetradecanoyl-CoA), EC 1.1.1.35
   (S)-3-Hydroxytetradecanoyl-CoA + NAD+ -> 3-Oxotetradecanoyl-CoA + H+ + NADH  (cytosol)
   Genes: WP_070931718.1 or WP_070931938.1 or WP_070934541.1

36. Acetyl-CoA C-acyltransferase (tetradecanoyl-CoA) (r), EC 2.3.1.9
   Acetyl-CoA + Tetradecanoyl-CoA (n-C14:0CoA) <-> 3-Oxohexadecanoyl-CoA + CoA  (cytosol)
   Genes: WP_015457706.1 or WP_070933936.1 or WP_070935343.1

37. 3-hydroxyacyl-CoA dehydrogenase (3-oxohexadecanoyl-CoA), EC 1.1.1.35
   3-Oxohexadecanoyl-CoA + H+ + NADH <-> (S)-3-Hydroxyhexadecanoyl-CoA + NAD+  (cytosol)
   Genes: WP_015458506.1 or WP_070933935.1

38. 3-hydroxyacyl-CoA dehydrogenase (3-oxohexadecanoyl-CoA), EC 1.1.1.35
   (S)-3-Hydroxyhexadecanoyl-CoA + NAD+ -> 3-Oxohexadecanoyl-CoA + H+ + NADH  (cytosol)
   Genes: WP_070931718.1 or WP_070931938.1 or WP_070934541.1

39. Acetyl-CoA acyltransferase (hexadecanoyl-CoA), (r)
   3-Oxooctadecanoyl-CoA + CoA <-> Acetyl-CoA + Palmitoyl-CoA (n-C16:0CoA)  (cytosol)
   Genes: WP_015457706.1 or WP_070935343.1

40. Acetyl-CoA carboxylase, EC 6.4.1.2
   Acetyl-CoA + ATP + Bicarbonate -> ADP + H+ + Malonyl-CoA + Phosphate  (cytosol)
   Genes: WP_015457124.1 and WP_015459482.1 and WP_015460271.1 and WP_070933651.1

41. Malonyl-CoA-ACP transacylase, EC 2.3.1.86
   Acyl carrier protein + Malonyl-CoA <-> CoA + Malonyl-[acyl-carrier protein]  (cytosol)
   Genes: WP_015457107.1

42. Beta-ketoacyl-ACP synthase, EC 2.3.1.86
   Acetyl-ACP + H+ + Malonyl-[acyl-carrier protein] -> Acyl carrier protein + Acetoacetyl-ACP + CO2  (cytosol)
   Genes: WP_070932058.1 or WP_070935812.1

43. Acetyl-CoA ACP transacylase, EC 2.3.1.86
   Acyl carrier protein + Acetyl-CoA <-> Acetyl-ACP + CoA  (cytosol)
   Genes: WP_070932058.1 or WP_070935812.1 or (WP_015457105.1 and WP_070932058.1)

44. Beta-ketoacyl-ACP synthase (2), EC 2.3.1.180
   Acetyl-CoA + H+ + Malonyl-[acyl-carrier protein] -> Acetoacetyl-ACP + CO2 + CoA  (cytosol)
   Genes: WP_070932058.1 or WP_070935812.1

45. 3-hydroxy-myristoyl-ACP synthesis
   Dodecanoyl-ACP (n-C12:0ACP) + 2 H+ + Malonyl-[acyl-carrier protein] + NADPH -> (R)-3-Hydroxytetradecanoyl-[acyl-carrier protein] + Acyl carrier protein + CO2 + NADP+  (cytosol)
   Genes: WP_015457106.1 and WP_070935812.1

46. Malonyl-ACP decarboxylase, EC 4.1.1.87
   H+ + Malonyl-[acyl-carrier protein] -> Acetyl-ACP + CO2  (cytosol)
   Genes: WP_070932058.1 or WP_070935812.1

47. Acetyl-CoA C-acyltransferase (decanoyl-CoA) (r), EC 2.3.1.9
   3-Oxododecanoyl-CoA + CoA -> Acetyl-CoA + Decanoyl-CoA (n-C10:0CoA)  (cytosol)
   Genes: WP_015457706.1 or WP_070935343.1

48. CDP-Diacylglycerol pyrophostatase (Ecoli)
   H2O + 0.02 CDPdiacylglycerol (E coli) -> CMP + 2 H+ + 0.02 Phosphatidate (E.coli)  (cytosol)

49. CDP-Diacylglycerol synthetase (Ecoli)
   CTP + H+ + 0.02 Phosphatidate (E.coli) <-> Diphosphate + 0.02 CDPdiacylglycerol (E coli)  (cytosol)
   Genes: WP_070934353.1

50. 3-hydroxyacyl-CoA dehydrogenase (3-oxododecanoyl-CoA), EC 1.1.1.35
   3-Oxododecanoyl-CoA + H+ + NADH <-> (S)-3-Hydroxydodecanoyl-CoA + NAD+  (cytosol)
   Genes: WP_015458506.1 or WP_070933935.1

51. 3-hydroxyacyl-CoA dehydrogenase (3-oxododecanoyl-CoA), EC 1.1.1.35
   (S)-3-Hydroxydodecanoyl-CoA + NAD+ -> 3-Oxododecanoyl-CoA + H+ + NADH  (cytosol)
   Genes: WP_070931718.1 or WP_070931938.1 or WP_070934541.1

52. 3-hydroxyacyl-CoA dehydrogenase (3-oxooctadecanoyl-CoA), peroxisomal, EC 1.1.1.35
   3-Oxooctadecanoyl-CoA + H+ + NADH <-> (S)-3-Hydroxyoctadecanoyl-CoA + NAD+  (cytosol)
   Genes: WP_015458506.1

53. 3-hydroxyacyl-CoA dehydrogenase (3-oxooctadecanoyl-CoA), EC 1.1.1.35
   (S)-3-Hydroxyoctadecanoyl-CoA + NAD+ -> 3-Oxooctadecanoyl-CoA + H+ + NADH  (cytosol)
   Genes: WP_070934541.1

Genes: WP_015457701.1, WP_015457706.1, WP_015459918.1, WP_022676054.1, WP_070932862.1, WP_070935343.1, WP_070933936.1, WP_015457124.1, WP_015459482.1, WP_015460271.1, WP_070933651.1, WP_070932273.1, WP_070933118.1, WP_070933198.1, WP_070933507.1, WP_070933934.1, WP_070932058.1, WP_070935812.1, WP_015457105.1, WP_015457487.1, WP_070933854.1, WP_070934271.1, WP_070934541.1, WP_070934353.1, WP_015459260.1, WP_070931718.1, WP_070931788.1, WP_015458506.1, WP_070931938.1, WP_070933935.1, WP_015457106.1, WP_070931940.1, WP_015457107.1